KBase model GCF_000191585.1: Exchange and demand reactions
Organism: Methanobacterium lacus
54 reactions.

Boundary reactions, extracellular space, leaves the system: CO2; Gly-Gln; Vitamin B12r; Gly-Tyr; Gly-Phe; Galactose; ala-L-asp-L; Gly-Cys; Gly-Leu; ala-L-glu-L; Nitrate; Hg2+; gly-glu-L; met-L-ala-L; HYXN; Ala-His; Xylose; Taurine; Gly-Met; Cys-Gly; ala-L-Thr-L; Ala-Gln; Cd2+; Cbl; L-alanylglycine; Ala-Leu; gly-pro-L; BIOT; gly-asn-L; gly-asp-L; PPi; L-Arabinose; Pb; Vitamin B12; L-Proline.
Boundary reactions, extracellular space, both ways: Fe2+; Co2+; Zn2+; Mg; Mn2+; Cl-; fe3; D-Glucose; NH3; Na+; Phosphate; Ca2+; K+; O2; H+; H2O; Cu2+; Sulfate.
Boundary reactions, cytosol, leaves the system: Biomass.